One subsystem of EMBL GEMs Octadecabacter temperatus SB1, a genome-scale metabolic model of Octadecabacter temperatus SB1: 4 reactions and 6 genes.
The model file names no subsystems; reactions are grouped by the subsystem or pathway that their identifiers have in BiGG, VMH, KEGG or MetaCyc, so a group may be only a fragment of its pathway.

reaction | equation | compartment | EC | gene rule | PMID
Glycolate oxidase | Glycolate + O2 => Glyoxylate + Hydrogen peroxide | cytosol | 1.1.3.15 | WP_049835483.1 and WP_049835484.1 and WP_049835486.1 | -
Glyoxylate oxidase | Glyoxylate + H2O + NAD+ => 2 H+ + NADH + Oxalate | cytosol | - | WP_049835455.1 | -
Serine-glyoxilate aminotransferase | Glyoxylate + L-Serine <=> Glycine + Hydroxypyruvate | cytosol | 2.6.1.45 | WP_049833920.1 | -
Glycine oxidase | Glycine + H2O + O2 => Glyoxylate + Hydrogen peroxide + Ammonium | cytosol | 1.4.3.19, 1.4.3.3 | WP_049834081.1 | -

Genes: WP_049835455.1, WP_049835483.1, WP_049835484.1, WP_049835486.1, WP_049834081.1, WP_049833920.1

Subsystem: Glyoxylate and dicarboxylate metabolism